Cellular respiration > pyruvate oxidation
Manihot esculenta, MapMan bin assignment (MapMan store resource 540)

Identifier: 2.2
Parent bin: Cellular respiration
Child terms with annotated genes: Cellular respiration > pyruvate oxidation > mitochondrial pyruvate dehydrogenase complex (9)

Cellular respiration > pyruvate oxidation > mitochondrial pyruvate dehydrogenase complex (9):
- LOC110609304 (pyruvate dehydrogenase E1 component subunit alpha-1, mitochondrial)
- LOC110611773 (pyruvate dehydrogenase (acetyl-transferring) kinase, mitochondrial)
- LOC110612238 (dihydrolipoyl dehydrogenase 1, mitochondrial)
- LOC110613392 (dihydrolipoyllysine-residue acetyltransferase component 2 of pyruvate dehydrogenase complex, mitochondrial)
- LOC110615777 (pyruvate dehydrogenase E1 component subunit alpha-1, mitochondrial)
- LOC110621156 (pyruvate dehydrogenase E1 component subunit beta-1, mitochondrial)
- LOC110623688 (pyruvate dehydrogenase E1 component subunit beta-1, mitochondrial)
- LOC110624752 (dihydrolipoyllysine-residue acetyltransferase component 1 of pyruvate dehydrogenase complex, mitochondrial)
- LOC110625504 (dihydrolipoyllysine-residue acetyltransferase component 2 of pyruvate dehydrogenase complex, mitochondrial)
